Serine biosynthesis in Haemophilus influenzae 477

Genome GCF_000931575.1 (Gammaproteobacteria); 4 of 4 orthologous groups present.

- SerA, Phosphoglycerate dehydrogenase (COG0111; EC 1.1.1.95): NTHI477_RS07825 (WP_005686945.1, 410 aa)
- SerC, Phosphoserine aminotransferase (COG1932; EC 2.6.1.52): NTHI477_RS02795 (WP_044330474.1, 362 aa)
- SerB, Phosphoserine phosphatase (COG0560; EC 3.1.3.3): NTHI477_RS03425 (WP_044330701.1, 314 aa)
- GlyA, Glycine/serine hydroxymethyltransferase (COG0112; EC 2.1.2.1): NTHI477_RS04045 (WP_011272264.1, 421 aa)
